# Pbr041623.1 targets

Organism: Pyrus bretschneideri
Source: PlantRegMap
Method: promoter motif matches that lie in conserved elements or pass the FunTFBS conservation filter

Targets with a functional binding site (FunTFBS) (1):
Pbr006557.1

Targets with a motif in a conserved element (8):
Pbr010633.1, Pbr012461.1, Pbr013386.1, Pbr016422.1, Pbr019652.1, Pbr019693.1, Pbr027836.1, Pbr041819.1
